Organism: Oropetium thomaeum
Source: MapMan bin assignment (PLAZA 5.0)

Genes assigned to this bin (43):
Ot_Chr3_gn33598, Ot_Chr2_g06560, Ot_Chr2_g05893, Ot_Chr2_gn32177, Ot_Chr5_gn36130, Ot_Chr4_gn34902, Ot_Chr5_gn35878, Ot_Chr3_gn34368, Ot_Chr1_g21001, Ot_Chr6_gn36965, Ot_Chr4_g00134, Ot_Chr1_gn30944, Ot_Chr1_gn30688, Ot_Chr3_gn33546, Ot_Chr1_g14172, Ot_Chr7_gn37949, Ot_Chr3_gn33538, Ot_Chr4_gn34962, Ot_Chr2_gn32796, Ot_Chr2_gn33040, Ot_Chr4_gn35321, Ot_Chr1_gn30651, Ot_Chr4_g00870, Ot_Un1_gn40758, Ot_Chr3_g09724,
Ot_Chr7_gn37957, Ot_Chr2_gn32738, Ot_Chr4_gn35320, Ot_Chr4_g00215, Ot_Chr2_gn32594, Ot_Chr2_gn32545, Ot_Chr1_gn30526, Ot_Chr1_g04667, Ot_Un1_g16382, Ot_Chr7_g10105, Ot_Chr2_g15672, Ot_Chr5_gn36078, Ot_Chr5_g05286, Ot_Chr5_gn35893, Ot_Chr6_gn36713, Ot_Chr4_gn35238, Ot_Chr9_gn39362, Ot_Chr4_g23701

MapMan bin: Protein modification > phosphorylation > TKL protein kinase superfamily > RLCK-VII receptor-like protein kinase families > receptor-like protein kinase (RLCK-VIIa)
Identifier: 18.4.1.37.1
Parent bin: Protein modification > phosphorylation > TKL protein kinase superfamily > RLCK-VII receptor-like protein kinase families
